Organism: Scaptodrosophila lebanonensis. Proteins placed by automatic annotation (unreviewed entries).

Sub-pathway: selenocysteinyl-tRNA(Sec) from L-seryl-tRNA(Sec) (archaeal/eukaryal route)
Step 2 of 2: O-phospho-L-seryl-tRNA(Sec):L-selenocysteinyl-tRNA synthase (EC 2.9.1.2). Genes: LOC115624079 (A0A6J2TEV6)
  O-phospho-L-seryl-tRNA(Sec) + selenophosphate + H2O = L-selenocysteinyl-tRNA(Sec) + 2 phosphate [RHEA:25041]

Pathway: selenocysteinyl-tRNA(Sec) biosynthesis (aminoacyl-trna biosynthesis) in Scaptodrosophila lebanonensis.
